Pag.B06G000837.2.v3.1
Organism: Populus alba x Populus glandulosa

Ligands in cell-cell communication lists:
1. Pag.A11G000677.2.v3.1: listed by PlantPhoneDB; from orthologs
2. Pag.A14G000881.3.v3.1: listed by PlantPhoneDB; from orthologs
3. Pag.A14G000881.5.v3.1: listed by PlantPhoneDB; from orthologs
4. Pag.A14G001287.1.v3.1: listed by PlantPhoneDB; from orthologs
5. Pag.A19G001222.3.v3.1: listed by PlantPhoneDB; from orthologs
6. Pag.A19G001222.5.v3.1: listed by PlantPhoneDB; from orthologs
7. Pag.B14G001218.1.v3.1: listed by PlantPhoneDB; from orthologs